Organism: Setaria italica
Source: PlantRegMap (part 2 of 2)
Method: promoter motif matches that lie in conserved elements or pass the FunTFBS conservation filter

Targets with a motif in a conserved element, continued:
Seita.3G263000 Seita.3G266300 Seita.3G267700 Seita.3G270100 Seita.3G273100 Seita.3G274500 Seita.3G276500 Seita.3G278900 Seita.3G282000 Seita.3G286600 Seita.3G295200 Seita.3G302700 Seita.3G307200 Seita.3G311200 Seita.3G317200 Seita.3G319000 Seita.3G322100 Seita.3G322300 Seita.3G322500 Seita.3G324500 Seita.3G327700 Seita.3G330100 Seita.3G330200 Seita.3G331200 Seita.3G332800
Seita.3G333700 Seita.3G334500 Seita.3G334900 Seita.3G335100 Seita.3G340300 Seita.3G344000 Seita.3G344400 Seita.3G344800 Seita.3G345800 Seita.3G346300 Seita.3G348500 Seita.3G349700 Seita.3G349800 Seita.3G350900 Seita.3G351300 Seita.3G352700 Seita.3G353100 Seita.3G354500 Seita.3G354600 Seita.3G357200 Seita.3G357400 Seita.3G357800 Seita.3G357900 Seita.3G362500 Seita.3G362700
Seita.3G368900 Seita.3G370300 Seita.3G370700 Seita.3G373100 Seita.3G375300 Seita.3G381300 Seita.3G381900 Seita.3G384700 Seita.3G385700 Seita.3G385800 Seita.3G385900 Seita.3G387800 Seita.3G388100 Seita.3G388600 Seita.3G389400 Seita.3G392200 Seita.3G397900 Seita.3G400500 Seita.3G401100 Seita.3G402900 Seita.3G404000 Seita.3G404200 Seita.3G404500 Seita.3G406800 Seita.4G003400
Seita.4G004600 Seita.4G008300 Seita.4G012100 Seita.4G012200 Seita.4G012500 Seita.4G013500 Seita.4G018500 Seita.4G018700 Seita.4G018800 Seita.4G019100 Seita.4G019200 Seita.4G021900 Seita.4G023100 Seita.4G023200 Seita.4G026100 Seita.4G026200 Seita.4G026800 Seita.4G027700 Seita.4G031000 Seita.4G031200 Seita.4G031300 Seita.4G032800 Seita.4G036400 Seita.4G039600 Seita.4G039800
Seita.4G040200 Seita.4G041000 Seita.4G042100 Seita.4G042700 Seita.4G042900 Seita.4G043000 Seita.4G045800 Seita.4G047300 Seita.4G051000 Seita.4G051100 Seita.4G051900 Seita.4G052200 Seita.4G053800 Seita.4G055000 Seita.4G055800 Seita.4G057200 Seita.4G057300 Seita.4G057800 Seita.4G057900 Seita.4G058000 Seita.4G058800 Seita.4G060000 Seita.4G060200 Seita.4G060900 Seita.4G062500
Seita.4G066600 Seita.4G066700 Seita.4G066800 Seita.4G067700 Seita.4G070400 Seita.4G073800 Seita.4G077400 Seita.4G078300 Seita.4G079200 Seita.4G082700 Seita.4G085400 Seita.4G088200 Seita.4G090200 Seita.4G092000 Seita.4G094300 Seita.4G095000 Seita.4G095100 Seita.4G095200 Seita.4G096700 Seita.4G104400 Seita.4G105300 Seita.4G105400 Seita.4G105800 Seita.4G106400 Seita.4G108100
Seita.4G110200 Seita.4G110300 Seita.4G111500 Seita.4G115900 Seita.4G116800 Seita.4G117200 Seita.4G118700 Seita.4G122100 Seita.4G122400 Seita.4G123800 Seita.4G124000 Seita.4G138500 Seita.4G142000 Seita.4G142300 Seita.4G147300 Seita.4G147500 Seita.4G150500 Seita.4G158800 Seita.4G160900 Seita.4G161200 Seita.4G164000 Seita.4G167600 Seita.4G167800 Seita.4G173000 Seita.4G180800
Seita.4G180900 Seita.4G186800 Seita.4G186900 Seita.4G188400 Seita.4G188500 Seita.4G189600 Seita.4G192500 Seita.4G196400 Seita.4G200700 Seita.4G201000 Seita.4G202000 Seita.4G202400 Seita.4G203600 Seita.4G204200 Seita.4G207200 Seita.4G208100 Seita.4G208500 Seita.4G209500 Seita.4G210300 Seita.4G210400 Seita.4G210700 Seita.4G212000 Seita.4G212200 Seita.4G212500 Seita.4G216500
Seita.4G216600 Seita.4G219000 Seita.4G220400 Seita.4G220700 Seita.4G221400 Seita.4G223700 Seita.4G224400 Seita.4G224500 Seita.4G224700 Seita.4G227800 Seita.4G227900 Seita.4G231000 Seita.4G231400 Seita.4G235200 Seita.4G237800 Seita.4G240700 Seita.4G241800 Seita.4G242200 Seita.4G245000 Seita.4G245600 Seita.4G245700 Seita.4G248600 Seita.4G248900 Seita.4G249900 Seita.4G250000
Seita.4G250700 Seita.4G251700 Seita.4G252600 Seita.4G252900 Seita.4G254100 Seita.4G258100 Seita.4G260200 Seita.4G260300 Seita.4G261100 Seita.4G261400 Seita.4G261700 Seita.4G261800 Seita.4G261900 Seita.4G262400 Seita.4G267500 Seita.4G269100 Seita.4G270800 Seita.4G276200 Seita.4G280700 Seita.4G280900 Seita.4G282000 Seita.4G282200 Seita.4G283300 Seita.4G283400 Seita.4G283500
Seita.4G286400 Seita.4G287800 Seita.4G290500 Seita.4G290900 Seita.4G291600 Seita.5G000300 Seita.5G002200 Seita.5G003200 Seita.5G003300 Seita.5G006100 Seita.5G011900 Seita.5G017100 Seita.5G018700 Seita.5G018800 Seita.5G024000 Seita.5G025600 Seita.5G026000 Seita.5G026200 Seita.5G028100 Seita.5G028600 Seita.5G029500 Seita.5G030400 Seita.5G032200 Seita.5G033900 Seita.5G039000
Seita.5G039100 Seita.5G040000 Seita.5G040900 Seita.5G041000 Seita.5G042500 Seita.5G042900 Seita.5G043000 Seita.5G044500 Seita.5G045100 Seita.5G046900 Seita.5G047100 Seita.5G048300 Seita.5G049600 Seita.5G051400 Seita.5G052000 Seita.5G052800 Seita.5G052900 Seita.5G055200 Seita.5G057000 Seita.5G057800 Seita.5G058400 Seita.5G058600 Seita.5G059300 Seita.5G059500 Seita.5G059700
Seita.5G060200 Seita.5G061000 Seita.5G061600 Seita.5G061900 Seita.5G063700 Seita.5G065000 Seita.5G065500 Seita.5G065600 Seita.5G068900 Seita.5G069300 Seita.5G069900 Seita.5G071200 Seita.5G071300 Seita.5G071400 Seita.5G075200 Seita.5G075900 Seita.5G079400 Seita.5G082300 Seita.5G083200 Seita.5G084200 Seita.5G085400 Seita.5G088100 Seita.5G089100 Seita.5G093100 Seita.5G093200
Seita.5G093300 Seita.5G097100 Seita.5G097200 Seita.5G104600 Seita.5G106200 Seita.5G111900 Seita.5G112600 Seita.5G114200 Seita.5G114600 Seita.5G114700 Seita.5G116000 Seita.5G116600 Seita.5G117900 Seita.5G119300 Seita.5G120200 Seita.5G122400 Seita.5G122800 Seita.5G123300 Seita.5G124800 Seita.5G124900 Seita.5G128700 Seita.5G129200 Seita.5G129300 Seita.5G130000 Seita.5G139400
Seita.5G139500 Seita.5G139900 Seita.5G141400 Seita.5G145700 Seita.5G145800 Seita.5G148100 Seita.5G152300 Seita.5G154500 Seita.5G161200 Seita.5G162900 Seita.5G164900 Seita.5G166500 Seita.5G170900 Seita.5G172800 Seita.5G176400 Seita.5G176600 Seita.5G178100 Seita.5G182900 Seita.5G186100 Seita.5G186400 Seita.5G191700 Seita.5G192100 Seita.5G195300 Seita.5G195500 Seita.5G195900
Seita.5G197900 Seita.5G198800 Seita.5G200100 Seita.5G204300 Seita.5G209100 Seita.5G214000 Seita.5G214200 Seita.5G218500 Seita.5G221400 Seita.5G222100 Seita.5G224400 Seita.5G229100 Seita.5G229200 Seita.5G229700 Seita.5G230200 Seita.5G232300 Seita.5G233000 Seita.5G233100 Seita.5G240500 Seita.5G243700 Seita.5G248400 Seita.5G255700 Seita.5G261100 Seita.5G268300 Seita.5G269200
Seita.5G271300 Seita.5G273400 Seita.5G276100 Seita.5G279100 Seita.5G279200 Seita.5G279400 Seita.5G280300 Seita.5G280700 Seita.5G280900 Seita.5G281700 Seita.5G282000 Seita.5G282900 Seita.5G283100 Seita.5G284000 Seita.5G285900 Seita.5G286900 Seita.5G288800 Seita.5G290300 Seita.5G304200 Seita.5G304500 Seita.5G305100 Seita.5G306100 Seita.5G306300 Seita.5G307000 Seita.5G310300
Seita.5G310400 Seita.5G313700 Seita.5G314400 Seita.5G316500 Seita.5G317200 Seita.5G318000 Seita.5G320200 Seita.5G321000 Seita.5G327300 Seita.5G327700 Seita.5G328500 Seita.5G329700 Seita.5G333700 Seita.5G336100 Seita.5G336700 Seita.5G339600 Seita.5G339700 Seita.5G341000 Seita.5G341600 Seita.5G341800 Seita.5G342000 Seita.5G344900 Seita.5G348100 Seita.5G349000 Seita.5G349800
Seita.5G350200 Seita.5G350700 Seita.5G350800 Seita.5G351400 Seita.5G352900 Seita.5G354600 Seita.5G356500 Seita.5G357700 Seita.5G358300 Seita.5G358700 Seita.5G358800 Seita.5G360400 Seita.5G364100 Seita.5G365000 Seita.5G366000 Seita.5G367900 Seita.5G371400 Seita.5G374500 Seita.5G375300 Seita.5G375500 Seita.5G376900 Seita.5G379700 Seita.5G383900 Seita.5G384700 Seita.5G388000
Seita.5G388700 Seita.5G388800 Seita.5G390700 Seita.5G395100 Seita.5G396600 Seita.5G399100 Seita.5G400600 Seita.5G401600 Seita.5G402300 Seita.5G402900 Seita.5G404200 Seita.5G404400 Seita.5G406300 Seita.5G406500 Seita.5G407400 Seita.5G407700 Seita.5G409300 Seita.5G414500 Seita.5G415400 Seita.5G416600 Seita.5G416800 Seita.5G417100 Seita.5G421300 Seita.5G421500 Seita.5G424500
Seita.5G427100 Seita.5G427300 Seita.5G429500 Seita.5G435300 Seita.5G438700 Seita.5G442100 Seita.5G447700 Seita.5G447800 Seita.5G448600 Seita.5G448900 Seita.5G449000 Seita.5G450700 Seita.5G453800 Seita.5G453900 Seita.5G457500 Seita.5G459000 Seita.5G459300 Seita.5G460300 Seita.5G461800 Seita.5G462100 Seita.5G464400 Seita.5G464600 Seita.5G464900 Seita.5G465200 Seita.5G465300
Seita.5G465400 Seita.5G466600 Seita.5G467400 Seita.5G469100 Seita.6G002400 Seita.6G002500 Seita.6G012900 Seita.6G013600 Seita.6G013700 Seita.6G018000 Seita.6G024100 Seita.6G027700 Seita.6G029900 Seita.6G030000 Seita.6G037200 Seita.6G042200 Seita.6G042300 Seita.6G046300 Seita.6G047500 Seita.6G047900 Seita.6G048000 Seita.6G049900 Seita.6G050000 Seita.6G050100 Seita.6G050300
Seita.6G051500 Seita.6G058200 Seita.6G058700 Seita.6G059400 Seita.6G062500 Seita.6G062600 Seita.6G062700 Seita.6G062800 Seita.6G063200 Seita.6G067400 Seita.6G068800 Seita.6G068900 Seita.6G069400 Seita.6G069500 Seita.6G070900 Seita.6G071100 Seita.6G074300 Seita.6G075100 Seita.6G076000 Seita.6G080400 Seita.6G080900 Seita.6G081000 Seita.6G081100 Seita.6G081900 Seita.6G083700
Seita.6G084300 Seita.6G084600 Seita.6G087800 Seita.6G088800 Seita.6G089400 Seita.6G092000 Seita.6G092600 Seita.6G092700 Seita.6G096800 Seita.6G097200 Seita.6G100300 Seita.6G100400 Seita.6G108900 Seita.6G111000 Seita.6G111100 Seita.6G111500 Seita.6G111600 Seita.6G113200 Seita.6G113300 Seita.6G124200 Seita.6G124400 Seita.6G128200 Seita.6G128500 Seita.6G129500 Seita.6G130100
Seita.6G131900 Seita.6G132700 Seita.6G133500 Seita.6G138300 Seita.6G138500 Seita.6G139400 Seita.6G140600 Seita.6G141100 Seita.6G143300 Seita.6G155200 Seita.6G157400 Seita.6G158200 Seita.6G160000 Seita.6G162600 Seita.6G166700 Seita.6G169700 Seita.6G171100 Seita.6G171200 Seita.6G178200 Seita.6G179500 Seita.6G180600 Seita.6G180800 Seita.6G180900 Seita.6G184800 Seita.6G184900
Seita.6G187500 Seita.6G187800 Seita.6G189400 Seita.6G190000 Seita.6G192400 Seita.6G192500 Seita.6G194600 Seita.6G196900 Seita.6G197500 Seita.6G199900 Seita.6G204200 Seita.6G204500 Seita.6G211500 Seita.6G218500 Seita.6G220000 Seita.6G221100 Seita.6G221300 Seita.6G222100 Seita.6G225600 Seita.6G225700 Seita.6G227200 Seita.6G228900 Seita.6G231300 Seita.6G234900 Seita.6G235700
Seita.6G237400 Seita.6G237500 Seita.6G239000 Seita.6G242400 Seita.6G244500 Seita.6G244800 Seita.6G245500 Seita.6G250100 Seita.6G253900 Seita.6G254900 Seita.6G255000 Seita.7G004800 Seita.7G005400 Seita.7G006300 Seita.7G008600 Seita.7G013700 Seita.7G014200 Seita.7G016800 Seita.7G016900 Seita.7G019400 Seita.7G026800 Seita.7G030200 Seita.7G030600 Seita.7G035900 Seita.7G036600
Seita.7G041000 Seita.7G045600 Seita.7G046200 Seita.7G046600 Seita.7G047900 Seita.7G048200 Seita.7G051700 Seita.7G052300 Seita.7G056400 Seita.7G057000 Seita.7G057600 Seita.7G059000 Seita.7G063200 Seita.7G063800 Seita.7G064800 Seita.7G067000 Seita.7G069500 Seita.7G070200 Seita.7G071400 Seita.7G072600 Seita.7G075200 Seita.7G077000 Seita.7G077200 Seita.7G077400 Seita.7G078500
Seita.7G081500 Seita.7G082100 Seita.7G082900 Seita.7G084100 Seita.7G084200 Seita.7G084900 Seita.7G085400 Seita.7G087100 Seita.7G087200 Seita.7G087400 Seita.7G089300 Seita.7G096500 Seita.7G099000 Seita.7G099100 Seita.7G099800 Seita.7G099900 Seita.7G100100 Seita.7G101300 Seita.7G101400 Seita.7G101900 Seita.7G104500 Seita.7G104600 Seita.7G105100 Seita.7G108000 Seita.7G109000
Seita.7G111400 Seita.7G111500 Seita.7G111700 Seita.7G112500 Seita.7G113000 Seita.7G113400 Seita.7G114100 Seita.7G115700 Seita.7G117400 Seita.7G121200 Seita.7G121800 Seita.7G123800 Seita.7G123900 Seita.7G126300 Seita.7G128200 Seita.7G129400 Seita.7G132500 Seita.7G132700 Seita.7G132900 Seita.7G133900 Seita.7G134500 Seita.7G136800 Seita.7G137300 Seita.7G138100 Seita.7G140000
Seita.7G140200 Seita.7G143500 Seita.7G143900 Seita.7G144300 Seita.7G147700 Seita.7G148900 Seita.7G150800 Seita.7G153200 Seita.7G157100 Seita.7G159300 Seita.7G164600 Seita.7G168600 Seita.7G170000 Seita.7G170500 Seita.7G171000 Seita.7G172600 Seita.7G173000 Seita.7G173200 Seita.7G176700 Seita.7G178200 Seita.7G179600 Seita.7G180000 Seita.7G180300 Seita.7G180400 Seita.7G182600
Seita.7G184300 Seita.7G185100 Seita.7G187400 Seita.7G188100 Seita.7G190200 Seita.7G190300 Seita.7G191000 Seita.7G191700 Seita.7G197000 Seita.7G197500 Seita.7G198200 Seita.7G205000 Seita.7G205100 Seita.7G206200 Seita.7G206700 Seita.7G207500 Seita.7G207800 Seita.7G208400 Seita.7G213300 Seita.7G213400 Seita.7G214100 Seita.7G214400 Seita.7G216600 Seita.7G218900 Seita.7G220200
Seita.7G221300 Seita.7G223400 Seita.7G228300 Seita.7G229000 Seita.7G232800 Seita.7G233200 Seita.7G234100 Seita.7G234200 Seita.7G237000 Seita.7G238700 Seita.7G240000 Seita.7G246600 Seita.7G249000 Seita.7G253600 Seita.7G254200 Seita.7G254300 Seita.7G255300 Seita.7G259900 Seita.7G260500 Seita.7G261700 Seita.7G262400 Seita.7G264200 Seita.7G264500 Seita.7G264600 Seita.7G264700
Seita.7G267100 Seita.7G267200 Seita.7G270700 Seita.7G272200 Seita.7G277100 Seita.7G283000 Seita.7G283200 Seita.7G283300 Seita.7G283400 Seita.7G284500 Seita.7G284600 Seita.7G287800 Seita.7G289000 Seita.7G289100 Seita.7G289900 Seita.7G295000 Seita.7G295700 Seita.7G296800 Seita.7G302100 Seita.7G303500 Seita.7G305800 Seita.7G305900 Seita.7G306900 Seita.7G308800 Seita.7G309400
Seita.7G309700 Seita.7G313200 Seita.7G313300 Seita.7G313400 Seita.7G314300 Seita.7G318800 Seita.7G322900 Seita.7G324100 Seita.7G324200 Seita.7G324300 Seita.7G326400 Seita.7G326500 Seita.7G328200 Seita.7G328800 Seita.7G329600 Seita.7G330700 Seita.7G331800 Seita.7G332900 Seita.7G333200 Seita.7G333700 Seita.8G000600 Seita.8G001000 Seita.8G001100 Seita.8G001800 Seita.8G001900
Seita.8G004600 Seita.8G007000 Seita.8G009700 Seita.8G009900 Seita.8G010900 Seita.8G011400 Seita.8G012300 Seita.8G015800 Seita.8G016200 Seita.8G016700 Seita.8G016800 Seita.8G018500 Seita.8G021600 Seita.8G022000 Seita.8G024900 Seita.8G025600 Seita.8G027200 Seita.8G027400 Seita.8G027900 Seita.8G029700 Seita.8G031100 Seita.8G031200 Seita.8G034100 Seita.8G036400 Seita.8G037400
Seita.8G040200 Seita.8G048600 Seita.8G049100 Seita.8G049500 Seita.8G054400 Seita.8G065900 Seita.8G066800 Seita.8G074800 Seita.8G081000 Seita.8G081700 Seita.8G082900 Seita.8G097200 Seita.8G105200 Seita.8G114100 Seita.8G119600 Seita.8G121000 Seita.8G122100 Seita.8G124400 Seita.8G124500 Seita.8G137800 Seita.8G138600 Seita.8G140300 Seita.8G143100 Seita.8G144200 Seita.8G144300
Seita.8G144400 Seita.8G144600 Seita.8G145800 Seita.8G146900 Seita.8G148000 Seita.8G160900 Seita.8G161200 Seita.8G163400 Seita.8G163600 Seita.8G163800 Seita.8G163900 Seita.8G167700 Seita.8G180900 Seita.8G193200 Seita.8G196600 Seita.8G203400 Seita.8G208200 Seita.8G213200 Seita.8G218400 Seita.8G226600 Seita.8G231400 Seita.8G250300 Seita.8G252700 Seita.9G000200 Seita.9G001300
Seita.9G001600 Seita.9G003500 Seita.9G003600 Seita.9G003700 Seita.9G006600 Seita.9G007300 Seita.9G007400 Seita.9G007900 Seita.9G009200 Seita.9G009500 Seita.9G012100 Seita.9G014300 Seita.9G014900 Seita.9G015100 Seita.9G017700 Seita.9G020800 Seita.9G023600 Seita.9G025000 Seita.9G025800 Seita.9G027800 Seita.9G028100 Seita.9G028200 Seita.9G028400 Seita.9G029900 Seita.9G030000
Seita.9G030900 Seita.9G032900 Seita.9G034600 Seita.9G036600 Seita.9G039100 Seita.9G040100 Seita.9G040800 Seita.9G040900 Seita.9G046600 Seita.9G047500 Seita.9G048400 Seita.9G049500 Seita.9G050200 Seita.9G050300 Seita.9G050700 Seita.9G050800 Seita.9G050900 Seita.9G051700 Seita.9G052100 Seita.9G052200 Seita.9G053600 Seita.9G056000 Seita.9G058000 Seita.9G058300 Seita.9G058400
Seita.9G058700 Seita.9G061300 Seita.9G063400 Seita.9G063600 Seita.9G065100 Seita.9G065200 Seita.9G068300 Seita.9G072100 Seita.9G072200 Seita.9G072300 Seita.9G072500 Seita.9G072600 Seita.9G074400 Seita.9G076500 Seita.9G078400 Seita.9G079400 Seita.9G080000 Seita.9G082000 Seita.9G082600 Seita.9G082800 Seita.9G084400 Seita.9G086200 Seita.9G086400 Seita.9G087100 Seita.9G087200
Seita.9G087700 Seita.9G090100 Seita.9G090800 Seita.9G091200 Seita.9G091300 Seita.9G091900 Seita.9G092000 Seita.9G093600 Seita.9G095100 Seita.9G095700 Seita.9G095800 Seita.9G099500 Seita.9G099800 Seita.9G100100 Seita.9G100200 Seita.9G100900 Seita.9G101200 Seita.9G101600 Seita.9G102400 Seita.9G107500 Seita.9G108600 Seita.9G108900 Seita.9G110400 Seita.9G114000 Seita.9G116500
Seita.9G116700 Seita.9G117800 Seita.9G119000 Seita.9G119400 Seita.9G119900 Seita.9G120100 Seita.9G121600 Seita.9G124100 Seita.9G126300 Seita.9G126500 Seita.9G130200 Seita.9G130700 Seita.9G130800 Seita.9G131000 Seita.9G134000 Seita.9G136200 Seita.9G136800 Seita.9G137400 Seita.9G137600 Seita.9G145300 Seita.9G145900 Seita.9G147000 Seita.9G147100 Seita.9G147700 Seita.9G148600
Seita.9G152900 Seita.9G154200 Seita.9G154600 Seita.9G155300 Seita.9G155600 Seita.9G155800 Seita.9G156600 Seita.9G159400 Seita.9G159800 Seita.9G165600 Seita.9G165900 Seita.9G166300 Seita.9G168700 Seita.9G169500 Seita.9G171000 Seita.9G172900 Seita.9G176300 Seita.9G180300 Seita.9G180800 Seita.9G182800 Seita.9G183200 Seita.9G183600 Seita.9G191100 Seita.9G195800 Seita.9G200000
Seita.9G200400 Seita.9G202700 Seita.9G203000 Seita.9G203600 Seita.9G207000 Seita.9G207400 Seita.9G212600 Seita.9G213500 Seita.9G213800 Seita.9G213900 Seita.9G217100 Seita.9G220300 Seita.9G221400 Seita.9G224100 Seita.9G224700 Seita.9G227300 Seita.9G229600 Seita.9G231700 Seita.9G237800 Seita.9G239000 Seita.9G239400 Seita.9G240500 Seita.9G244200 Seita.9G247000 Seita.9G249400
Seita.9G251800 Seita.9G252000 Seita.9G253700 Seita.9G254500 Seita.9G255600 Seita.9G259500 Seita.9G260600 Seita.9G264300 Seita.9G280900 Seita.9G283100 Seita.9G283600 Seita.9G283700 Seita.9G285300 Seita.9G289600 Seita.9G291800 Seita.9G305100 Seita.9G305300 Seita.9G305700 Seita.9G307000 Seita.9G309100 Seita.9G314400 Seita.9G314500 Seita.9G321600 Seita.9G322300 Seita.9G328300
Seita.9G328800 Seita.9G329100 Seita.9G329200 Seita.9G333600 Seita.9G337000 Seita.9G340000 Seita.9G340400 Seita.9G343400 Seita.9G347100 Seita.9G349200 Seita.9G350200 Seita.9G355900 Seita.9G361800 Seita.9G364700 Seita.9G364800 Seita.9G370600 Seita.9G375800 Seita.9G375900 Seita.9G376100 Seita.9G380800 Seita.9G382100 Seita.9G384000 Seita.9G384100 Seita.9G384600 Seita.9G384700
Seita.9G393600 Seita.9G395400 Seita.9G399100 Seita.9G399300 Seita.9G399500 Seita.9G403000 Seita.9G404400 Seita.9G404900 Seita.9G406000 Seita.9G409700 Seita.9G410200 Seita.9G411300 Seita.9G411400 Seita.9G412400 Seita.9G412800 Seita.9G413000 Seita.9G413600 Seita.9G414800 Seita.9G416600 Seita.9G424000 Seita.9G425500 Seita.9G425600 Seita.9G427100 Seita.9G428000 Seita.9G428800
Seita.9G430300 Seita.9G432400 Seita.9G432500 Seita.9G433900 Seita.9G434700 Seita.9G436100 Seita.9G437100 Seita.9G437200 Seita.9G437300 Seita.9G438200 Seita.9G438300 Seita.9G438700 Seita.9G441500 Seita.9G445300 Seita.9G445500 Seita.9G445600 Seita.9G446600 Seita.9G446700 Seita.9G449700 Seita.9G450600 Seita.9G452500 Seita.9G452800 Seita.9G453500 Seita.9G454600 Seita.9G455700
Seita.9G456700 Seita.9G460400 Seita.9G460500 Seita.9G463400 Seita.9G464300 Seita.9G464400 Seita.9G467000 Seita.9G468800 Seita.9G470200 Seita.9G473900 Seita.9G478200 Seita.9G478400 Seita.9G479300 Seita.9G482700 Seita.9G485000 Seita.9G485200 Seita.9G485400 Seita.9G488100 Seita.9G488500 Seita.9G488800 Seita.9G489600 Seita.9G489900 Seita.9G490800 Seita.9G491000 Seita.9G493900
Seita.9G495600 Seita.9G497100 Seita.9G499500 Seita.9G501400 Seita.9G503600 Seita.9G507800 Seita.9G509600 Seita.9G512600 Seita.9G513100 Seita.9G513400 Seita.9G515400 Seita.9G515600 Seita.9G515800 Seita.9G517400 Seita.9G520800 Seita.9G520900 Seita.9G521400 Seita.9G526300 Seita.9G530800 Seita.9G531700 Seita.9G540400 Seita.9G540600 Seita.9G540700 Seita.9G542200 Seita.9G543100
Seita.9G543500 Seita.9G543800 Seita.9G543900 Seita.9G545000 Seita.9G546200 Seita.9G546500 Seita.9G548300 Seita.9G549200 Seita.9G549600 Seita.9G553400 Seita.9G554100 Seita.9G557700 Seita.9G558200 Seita.9G558300 Seita.9G559100 Seita.9G559800 Seita.9G560800 Seita.9G565200 Seita.9G566300 Seita.9G569100 Seita.9G569200 Seita.9G572300 Seita.9G574900 Seita.9G575000 Seita.9G575300
Seita.9G575800 Seita.9G575900 Seita.9G578500 Seita.9G579900 Seita.J003800 Seita.J005200

Regulon: Seita.3G145700 targets
